Regulon: Pavir.2NG588000 targets (part 13 of 13)
Species: Panicum virgatum
Database: PlantRegMap

Genes with the motif in their promoter, continued:
Pavir.9NG766500, Pavir.9NG766600, Pavir.9NG767000, Pavir.9NG767300, Pavir.9NG768300, Pavir.9NG769100, Pavir.9NG771000, Pavir.9NG771200, Pavir.9NG771600, Pavir.9NG771900, Pavir.9NG772700, Pavir.9NG773000, Pavir.9NG773800, Pavir.9NG774100, Pavir.9NG775200, Pavir.9NG775600, Pavir.9NG775900, Pavir.9NG776300, Pavir.9NG776400, Pavir.9NG777200, Pavir.9NG777500, Pavir.9NG778200, Pavir.9NG778700, Pavir.9NG779700, Pavir.9NG779800,
Pavir.9NG780100, Pavir.9NG782300, Pavir.9NG782900, Pavir.9NG783700, Pavir.9NG784500, Pavir.9NG784900, Pavir.9NG785000, Pavir.9NG785600, Pavir.9NG785700, Pavir.9NG785800, Pavir.9NG786300, Pavir.9NG786400, Pavir.9NG786600, Pavir.9NG786700, Pavir.9NG787600, Pavir.9NG787700, Pavir.9NG787900, Pavir.9NG788100, Pavir.9NG788400, Pavir.9NG789500, Pavir.9NG790200, Pavir.9NG791000, Pavir.9NG791100, Pavir.9NG791200, Pavir.9NG791300,
Pavir.9NG791500, Pavir.9NG791800, Pavir.9NG791900, Pavir.9NG792700, Pavir.9NG793000, Pavir.9NG793300, Pavir.9NG793600, Pavir.9NG793700, Pavir.9NG793800, Pavir.9NG794000, Pavir.9NG794200, Pavir.9NG794700, Pavir.9NG795500, Pavir.9NG796700, Pavir.9NG797600, Pavir.9NG797900, Pavir.9NG798000, Pavir.9NG798400, Pavir.9NG798800, Pavir.9NG799800, Pavir.9NG800800, Pavir.9NG800900, Pavir.9NG801600, Pavir.9NG801700, Pavir.9NG801800,
Pavir.9NG802300, Pavir.9NG803000, Pavir.9NG803900, Pavir.9NG804600, Pavir.9NG804700, Pavir.9NG804900, Pavir.9NG805800, Pavir.9NG806400, Pavir.9NG806600, Pavir.9NG807000, Pavir.9NG807300, Pavir.9NG807600, Pavir.9NG808000, Pavir.9NG808100, Pavir.9NG808500, Pavir.9NG808800, Pavir.9NG809900, Pavir.9NG810700, Pavir.9NG811000, Pavir.9NG811100, Pavir.9NG812100, Pavir.9NG812200, Pavir.9NG813400, Pavir.9NG814400, Pavir.9NG814900,
Pavir.9NG815300, Pavir.9NG816100, Pavir.9NG816600, Pavir.9NG816700, Pavir.9NG817000, Pavir.9NG818500, Pavir.9NG819400, Pavir.9NG820300, Pavir.9NG820400, Pavir.9NG821600, Pavir.9NG822100, Pavir.9NG822600, Pavir.9NG822700, Pavir.9NG822900, Pavir.9NG823100, Pavir.9NG824200, Pavir.9NG824900, Pavir.9NG825100, Pavir.9NG825200, Pavir.9NG825400, Pavir.9NG826000, Pavir.9NG826900, Pavir.9NG827400, Pavir.9NG827700, Pavir.9NG827800,
Pavir.9NG828100, Pavir.9NG828800, Pavir.9NG829200, Pavir.9NG830000, Pavir.9NG830300, Pavir.9NG831600, Pavir.9NG832000, Pavir.9NG832200, Pavir.9NG832800, Pavir.9NG833400, Pavir.9NG833500, Pavir.9NG833800, Pavir.9NG833900, Pavir.9NG834400, Pavir.9NG834800, Pavir.9NG835000, Pavir.9NG835900, Pavir.9NG836200, Pavir.9NG836500, Pavir.9NG836600, Pavir.9NG837700, Pavir.9NG838400, Pavir.9NG839600, Pavir.9NG839800, Pavir.9NG840000,
Pavir.9NG840400, Pavir.9NG840600, Pavir.9NG844400, Pavir.9NG844500, Pavir.9NG845000, Pavir.9NG845500, Pavir.9NG846000, Pavir.9NG846200, Pavir.9NG846900, Pavir.9NG847300, Pavir.9NG848800, Pavir.9NG849400, Pavir.9NG849500, Pavir.9NG850600, Pavir.9NG850700, Pavir.9NG851600, Pavir.9NG852000, Pavir.9NG852700, Pavir.9NG853200, Pavir.9NG853300, Pavir.9NG854900, Pavir.9NG855100, Pavir.J000100, Pavir.J000600, Pavir.J001500,
Pavir.J001800, Pavir.J002300, Pavir.J003400, Pavir.J003600, Pavir.J003700, Pavir.J005600, Pavir.J006900, Pavir.J007000, Pavir.J007100, Pavir.J007400, Pavir.J007800, Pavir.J007900, Pavir.J008200, Pavir.J008300, Pavir.J008400, Pavir.J008900, Pavir.J009700, Pavir.J010700, Pavir.J011700, Pavir.J011800, Pavir.J013200, Pavir.J014000, Pavir.J014200, Pavir.J014900, Pavir.J015600,
Pavir.J016400, Pavir.J016600, Pavir.J017000, Pavir.J017900, Pavir.J018400, Pavir.J018700, Pavir.J019100, Pavir.J019300, Pavir.J021200, Pavir.J021600, Pavir.J022400, Pavir.J022500, Pavir.J023300, Pavir.J023500, Pavir.J024400, Pavir.J024500, Pavir.J025000, Pavir.J026800, Pavir.J027500, Pavir.J028100, Pavir.J028500, Pavir.J028800, Pavir.J030400, Pavir.J031100, Pavir.J031600,
Pavir.J031700, Pavir.J032700, Pavir.J032800, Pavir.J033800, Pavir.J034600, Pavir.J035400, Pavir.J035600, Pavir.J036800, Pavir.J037100, Pavir.J038100, Pavir.J038500, Pavir.J038900, Pavir.J039400, Pavir.J039800, Pavir.J040300, Pavir.J041200, Pavir.J041300, Pavir.J042700, Pavir.J042800, Pavir.J043100, Pavir.J043200, Pavir.J043700, Pavir.J043800, Pavir.J044700, Pavir.J045700,
Pavir.J045800, Pavir.J046300, Pavir.J046700, Pavir.J046800, Pavir.J047300, Pavir.J047500, Pavir.J048200, Pavir.J048300, Pavir.J049000, Pavir.J049400, Pavir.J050400, Pavir.J050800, Pavir.J051200, Pavir.J051300, Pavir.J052200, Pavir.J052700, Pavir.J053500, Pavir.J054200, Pavir.J055300, Pavir.J055500, Pavir.J055900, Pavir.J056800, Pavir.J057000, Pavir.J059200, Pavir.J059500,
Pavir.J059700, Pavir.J060000, Pavir.J060700, Pavir.J060800, Pavir.J061100, Pavir.J061500, Pavir.J062000, Pavir.J062100, Pavir.J062400, Pavir.J062700, Pavir.J063100, Pavir.J063600, Pavir.J063700, Pavir.J064000, Pavir.J064200, Pavir.J064600, Pavir.J064700, Pavir.J064800, Pavir.J064900, Pavir.J065500, Pavir.J066400, Pavir.J067700, Pavir.J067900, Pavir.J068200, Pavir.J068500,
Pavir.J068700, Pavir.J069500, Pavir.J069600, Pavir.J070600, Pavir.J071900, Pavir.J072500, Pavir.J072600, Pavir.J073700, Pavir.J074300, Pavir.J075300, Pavir.J075400, Pavir.J075500, Pavir.J075600, Pavir.J076000, Pavir.J076500, Pavir.J076700, Pavir.J077600, Pavir.J078300, Pavir.J078600, Pavir.J078700, Pavir.J078800, Pavir.J078900, Pavir.J079100, Pavir.J079300, Pavir.J079600,
Pavir.J080800, Pavir.J081400, Pavir.J083600, Pavir.J084800, Pavir.J084900, Pavir.J085100, Pavir.J086300, Pavir.J086800, Pavir.J086900, Pavir.J087100, Pavir.J087200, Pavir.J087300, Pavir.J087400, Pavir.J087800, Pavir.J088900, Pavir.J089000, Pavir.J090500, Pavir.J090600, Pavir.J090700, Pavir.J091300, Pavir.J092100, Pavir.J092500, Pavir.J093300, Pavir.J093500, Pavir.J094400,
Pavir.J094700, Pavir.J095300, Pavir.J096000, Pavir.J096800, Pavir.J097300, Pavir.J097400, Pavir.J097800, Pavir.J098300, Pavir.J098400, Pavir.J099600, Pavir.J100100, Pavir.J100800, Pavir.J101300, Pavir.J101900, Pavir.J102100, Pavir.J102500, Pavir.J104700, Pavir.J105100, Pavir.J105300, Pavir.J106600, Pavir.J107100, Pavir.J107300, Pavir.J107600, Pavir.J108000, Pavir.J110500,
Pavir.J110600, Pavir.J111200, Pavir.J111300, Pavir.J112100, Pavir.J112300, Pavir.J112500, Pavir.J113600, Pavir.J114800, Pavir.J114900, Pavir.J116000, Pavir.J116100, Pavir.J117000, Pavir.J117200, Pavir.J117700, Pavir.J120700, Pavir.J120900, Pavir.J121200, Pavir.J121300, Pavir.J121500, Pavir.J122400, Pavir.J122800, Pavir.J122900, Pavir.J123600, Pavir.J124100, Pavir.J124300,
Pavir.J124500, Pavir.J124700, Pavir.J124900, Pavir.J125000, Pavir.J125500, Pavir.J125700, Pavir.J125800, Pavir.J126000, Pavir.J126200, Pavir.J126900, Pavir.J127000, Pavir.J127200, Pavir.J127300, Pavir.J128600, Pavir.J128900, Pavir.J129900, Pavir.J130000, Pavir.J130200, Pavir.J130600, Pavir.J131100, Pavir.J132000, Pavir.J132100, Pavir.J132300, Pavir.J132700, Pavir.J133100,
Pavir.J133200, Pavir.J133500, Pavir.J134200, Pavir.J135000, Pavir.J136600, Pavir.J137500, Pavir.J137800, Pavir.J138900, Pavir.J139100, Pavir.J139200, Pavir.J140400, Pavir.J140700, Pavir.J141400, Pavir.J142100, Pavir.J142400, Pavir.J143600, Pavir.J143900, Pavir.J144400, Pavir.J144800, Pavir.J146300, Pavir.J146500, Pavir.J146700, Pavir.J146800, Pavir.J147400, Pavir.J148400,
Pavir.J149200, Pavir.J150400, Pavir.J150700, Pavir.J151600, Pavir.J151900, Pavir.J152600, Pavir.J152900, Pavir.J154000, Pavir.J154200, Pavir.J154400, Pavir.J154600, Pavir.J155700, Pavir.J156200, Pavir.J156400, Pavir.J156500, Pavir.J156700, Pavir.J157500, Pavir.J157700, Pavir.J158000, Pavir.J158500, Pavir.J159800, Pavir.J160100, Pavir.J160500, Pavir.J160800, Pavir.J162000,
Pavir.J162400, Pavir.J162500, Pavir.J162700, Pavir.J164200, Pavir.J165200, Pavir.J165700, Pavir.J166400, Pavir.J166500, Pavir.J167800, Pavir.J168000, Pavir.J168100, Pavir.J168200, Pavir.J168500, Pavir.J169700, Pavir.J170000, Pavir.J171400, Pavir.J172200, Pavir.J172300, Pavir.J173500, Pavir.J173600, Pavir.J174400, Pavir.J175200, Pavir.J175600, Pavir.J175800, Pavir.J176200,
Pavir.J176500, Pavir.J176800, Pavir.J177800, Pavir.J177900, Pavir.J178500, Pavir.J178900, Pavir.J179000, Pavir.J179300, Pavir.J179400, Pavir.J179500, Pavir.J179700, Pavir.J179800, Pavir.J179900, Pavir.J180600, Pavir.J180700, Pavir.J181000, Pavir.J181100, Pavir.J181800, Pavir.J182300, Pavir.J183200, Pavir.J183300, Pavir.J185600, Pavir.J186300, Pavir.J186500, Pavir.J187500,
Pavir.J187700, Pavir.J187800, Pavir.J188400, Pavir.J188700, Pavir.J188900, Pavir.J189400, Pavir.J189600, Pavir.J189700, Pavir.J190200, Pavir.J190300, Pavir.J190800, Pavir.J191300, Pavir.J191600, Pavir.J192400, Pavir.J192700, Pavir.J192900, Pavir.J193300, Pavir.J194800, Pavir.J195700, Pavir.J196800, Pavir.J197300, Pavir.J197400, Pavir.J198400, Pavir.J198600, Pavir.J199000,
Pavir.J199600, Pavir.J199800, Pavir.J200300, Pavir.J200600, Pavir.J201100, Pavir.J201900, Pavir.J202100, Pavir.J202500, Pavir.J202600, Pavir.J202900, Pavir.J203300, Pavir.J203900, Pavir.J204100, Pavir.J204200, Pavir.J204700, Pavir.J205000, Pavir.J205900, Pavir.J206600, Pavir.J207400, Pavir.J207600, Pavir.J207700, Pavir.J209500, Pavir.J209900, Pavir.J210200, Pavir.J210500,
Pavir.J210600, Pavir.J211000, Pavir.J211500, Pavir.J213500, Pavir.J213600, Pavir.J213700, Pavir.J213800, Pavir.J214000, Pavir.J214200, Pavir.J215100, Pavir.J215400, Pavir.J215500, Pavir.J215700, Pavir.J216600, Pavir.J217100, Pavir.J218400, Pavir.J219900, Pavir.J220100, Pavir.J220300, Pavir.J220600, Pavir.J220700, Pavir.J221800, Pavir.J223400, Pavir.J224000, Pavir.J224500,
Pavir.J225000, Pavir.J225200, Pavir.J225500, Pavir.J225700, Pavir.J226200, Pavir.J226800, Pavir.J227100, Pavir.J227200, Pavir.J227500, Pavir.J228200, Pavir.J228300, Pavir.J229800, Pavir.J230200, Pavir.J230300, Pavir.J230700, Pavir.J230800, Pavir.J231000, Pavir.J231100, Pavir.J231200, Pavir.J231900, Pavir.J232200, Pavir.J232600, Pavir.J233400, Pavir.J233700, Pavir.J233800,
Pavir.J233900, Pavir.J234000, Pavir.J234400, Pavir.J234900, Pavir.J236900, Pavir.J237700, Pavir.J238400, Pavir.J239300, Pavir.J239700, Pavir.J239900, Pavir.J240000, Pavir.J240300, Pavir.J240500, Pavir.J240600, Pavir.J244500, Pavir.J244600, Pavir.J245500, Pavir.J247500, Pavir.J247600, Pavir.J247900, Pavir.J248400, Pavir.J249100, Pavir.J249700, Pavir.J249900, Pavir.J250500,
Pavir.J251100, Pavir.J251500, Pavir.J251600, Pavir.J251800, Pavir.J251900, Pavir.J252200, Pavir.J252700, Pavir.J253900, Pavir.J255900, Pavir.J256000, Pavir.J256700, Pavir.J260900, Pavir.J261300, Pavir.J261700, Pavir.J262100, Pavir.J263500, Pavir.J264300, Pavir.J265300, Pavir.J266300, Pavir.J266400, Pavir.J266800, Pavir.J267400, Pavir.J267600, Pavir.J267800, Pavir.J268100,
Pavir.J269100, Pavir.J269400, Pavir.J269600, Pavir.J270600, Pavir.J270800, Pavir.J271500, Pavir.J272200, Pavir.J272600, Pavir.J273200, Pavir.J273300, Pavir.J273400, Pavir.J274100, Pavir.J274200, Pavir.J274300, Pavir.J274500, Pavir.J274600, Pavir.J275600, Pavir.J276200, Pavir.J276300, Pavir.J276400, Pavir.J276500, Pavir.J276900, Pavir.J277000, Pavir.J277700, Pavir.J277900,
Pavir.J278000, Pavir.J278200, Pavir.J278900, Pavir.J279800, Pavir.J280000, Pavir.J280200, Pavir.J280400, Pavir.J280500, Pavir.J281700, Pavir.J283200, Pavir.J283900, Pavir.J284100, Pavir.J284400, Pavir.J285400, Pavir.J285700, Pavir.J286100, Pavir.J286500, Pavir.J286800, Pavir.J287000, Pavir.J287300, Pavir.J287400, Pavir.J287500, Pavir.J287700, Pavir.J287800, Pavir.J287900,
Pavir.J288100, Pavir.J288400, Pavir.J288900, Pavir.J289100, Pavir.J289400, Pavir.J291600, Pavir.J291700, Pavir.J292200, Pavir.J292900, Pavir.J293300, Pavir.J293500, Pavir.J294300, Pavir.J294500, Pavir.J294600, Pavir.J295700, Pavir.J295800, Pavir.J296000, Pavir.J296800, Pavir.J298100, Pavir.J298700, Pavir.J300800, Pavir.J301200, Pavir.J301500, Pavir.J302000, Pavir.J302400,
Pavir.J303300, Pavir.J304300, Pavir.J304500, Pavir.J304600, Pavir.J304700, Pavir.J304800, Pavir.J305100, Pavir.J305500, Pavir.J305600, Pavir.J306000, Pavir.J307200, Pavir.J307400, Pavir.J308900, Pavir.J309200, Pavir.J309400, Pavir.J310100, Pavir.J310400, Pavir.J310900, Pavir.J311000, Pavir.J311200, Pavir.J312700, Pavir.J313700, Pavir.J314000, Pavir.J314600, Pavir.J315100,
Pavir.J316300, Pavir.J317100, Pavir.J318400, Pavir.J319900, Pavir.J320000, Pavir.J322100, Pavir.J322400, Pavir.J322800, Pavir.J323400, Pavir.J325800, Pavir.J326200, Pavir.J326700, Pavir.J327000, Pavir.J329000, Pavir.J330200, Pavir.J330300, Pavir.J331000, Pavir.J331700, Pavir.J331900, Pavir.J332200, Pavir.J332400, Pavir.J332800, Pavir.J333500, Pavir.J334100, Pavir.J334800,
Pavir.J335100, Pavir.J335200, Pavir.J335600, Pavir.J335900, Pavir.J336000, Pavir.J336100, Pavir.J336200, Pavir.J336900, Pavir.J337200, Pavir.J337600, Pavir.J337800, Pavir.J338000, Pavir.J338200, Pavir.J341200, Pavir.J341500, Pavir.J341900, Pavir.J342800, Pavir.J343600, Pavir.J343700, Pavir.J344600, Pavir.J344900, Pavir.J345000, Pavir.J345500, Pavir.J346500, Pavir.J346900,
Pavir.J347200, Pavir.J347500, Pavir.J347600, Pavir.J348200, Pavir.J349800, Pavir.J350500, Pavir.J350700, Pavir.J351000, Pavir.J351400, Pavir.J352000, Pavir.J352100, Pavir.J352200, Pavir.J352500, Pavir.J352600, Pavir.J353100, Pavir.J353500, Pavir.J353700, Pavir.J354000, Pavir.J355200, Pavir.J355400, Pavir.J356500, Pavir.J357000, Pavir.J357800, Pavir.J358400, Pavir.J358800,
Pavir.J359000, Pavir.J360100, Pavir.J360400, Pavir.J361900, Pavir.J362300, Pavir.J363000, Pavir.J364200, Pavir.J364300, Pavir.J364500, Pavir.J365100, Pavir.J365500, Pavir.J367400, Pavir.J367500, Pavir.J367900, Pavir.J368600, Pavir.J368700, Pavir.J369100, Pavir.J369200, Pavir.J370900, Pavir.J371000, Pavir.J372200, Pavir.J372300, Pavir.J372500, Pavir.J373200, Pavir.J373400,
Pavir.J373800, Pavir.J373900, Pavir.J375600, Pavir.J377300, Pavir.J378000, Pavir.J378100, Pavir.J378700, Pavir.J379200, Pavir.J379300, Pavir.J379900, Pavir.J380500, Pavir.J380800, Pavir.J381200, Pavir.J381300, Pavir.J382400, Pavir.J382600, Pavir.J383200, Pavir.J385200, Pavir.J385300, Pavir.J385500, Pavir.J385600, Pavir.J385800, Pavir.J387000, Pavir.J387100, Pavir.J387300,
Pavir.J387500, Pavir.J387900, Pavir.J389500, Pavir.J389900, Pavir.J390100, Pavir.J391200, Pavir.J391900, Pavir.J392000, Pavir.J393600, Pavir.J394400, Pavir.J395200, Pavir.J395700, Pavir.J396700, Pavir.J397600, Pavir.J397900, Pavir.J400000, Pavir.J400100, Pavir.J400500, Pavir.J400800, Pavir.J401700, Pavir.J401800, Pavir.J402000, Pavir.J402100, Pavir.J402200, Pavir.J402300,
Pavir.J402700, Pavir.J403000, Pavir.J403400, Pavir.J403700, Pavir.J404000, Pavir.J404200, Pavir.J404700, Pavir.J405300, Pavir.J405400, Pavir.J406100, Pavir.J406600, Pavir.J407200, Pavir.J407400, Pavir.J407600, Pavir.J408100, Pavir.J408300, Pavir.J408400, Pavir.J408500, Pavir.J409900, Pavir.J410400, Pavir.J411200, Pavir.J411600, Pavir.J411700, Pavir.J412900, Pavir.J414200,
Pavir.J415600, Pavir.J415900, Pavir.J416300, Pavir.J416800, Pavir.J417000, Pavir.J417200, Pavir.J417300, Pavir.J417400, Pavir.J417700, Pavir.J417800, Pavir.J418200, Pavir.J420000, Pavir.J420400, Pavir.J421000, Pavir.J423000, Pavir.J423100, Pavir.J423900, Pavir.J424400, Pavir.J424500, Pavir.J424700, Pavir.J424900, Pavir.J425000, Pavir.J425200, Pavir.J425300, Pavir.J425900,
Pavir.J426000, Pavir.J426100, Pavir.J426600, Pavir.J426800, Pavir.J427000, Pavir.J427700, Pavir.J428500, Pavir.J428700, Pavir.J428900, Pavir.J429300, Pavir.J429900, Pavir.J430100, Pavir.J430200, Pavir.J430600, Pavir.J430900, Pavir.J431200, Pavir.J431400, Pavir.J432800, Pavir.J432900, Pavir.J433600, Pavir.J434100, Pavir.J434500, Pavir.J434600, Pavir.J434900, Pavir.J435100,
Pavir.J435400, Pavir.J435900, Pavir.J436000, Pavir.J437200, Pavir.J437300, Pavir.J437400, Pavir.J438400, Pavir.J438500, Pavir.J439100, Pavir.J439200, Pavir.J440100, Pavir.J440600, Pavir.J440700, Pavir.J441000, Pavir.J441200, Pavir.J441300, Pavir.J441900, Pavir.J442600, Pavir.J443100, Pavir.J445200, Pavir.J445900, Pavir.J446000, Pavir.J447100, Pavir.J448200, Pavir.J448300,
Pavir.J449100, Pavir.J450700, Pavir.J450900, Pavir.J451500, Pavir.J451700, Pavir.J451800, Pavir.J452000, Pavir.J452100, Pavir.J452200, Pavir.J452500, Pavir.J452600, Pavir.J453300, Pavir.J453900, Pavir.J455200, Pavir.J455800, Pavir.J456200, Pavir.J456300, Pavir.J456800, Pavir.J458900, Pavir.J459400, Pavir.J460600, Pavir.J460800, Pavir.J461400, Pavir.J461500, Pavir.J462400,
Pavir.J462500, Pavir.J462600, Pavir.J462700, Pavir.J463000, Pavir.J463600, Pavir.J464400, Pavir.J465900, Pavir.J467800, Pavir.J469100, Pavir.J470200, Pavir.J470300, Pavir.J470600, Pavir.J470800, Pavir.J472300, Pavir.J473000, Pavir.J473600, Pavir.J473800, Pavir.J474000, Pavir.J474900, Pavir.J475400, Pavir.J476900, Pavir.J477000, Pavir.J477200, Pavir.J478300, Pavir.J478800,
Pavir.J479500, Pavir.J479700, Pavir.J481000, Pavir.J481300, Pavir.J482300, Pavir.J482500, Pavir.J482800, Pavir.J483700, Pavir.J483900, Pavir.J484000, Pavir.J485100, Pavir.J485200, Pavir.J485400, Pavir.J485500, Pavir.J485700, Pavir.J485900, Pavir.J486400, Pavir.J486500, Pavir.J488000, Pavir.J488800, Pavir.J489700, Pavir.J489800, Pavir.J490600, Pavir.J491100, Pavir.J491200,
Pavir.J492100, Pavir.J492600, Pavir.J492900, Pavir.J493500, Pavir.J494200, Pavir.J495600, Pavir.J496500, Pavir.J496700, Pavir.J496800, Pavir.J496900, Pavir.J499100, Pavir.J499200, Pavir.J499600, Pavir.J500200, Pavir.J500900, Pavir.J501000, Pavir.J501200, Pavir.J501300, Pavir.J501900, Pavir.J502800, Pavir.J503000, Pavir.J503200, Pavir.J503500, Pavir.J503700, Pavir.J504100,
Pavir.J504200, Pavir.J504400, Pavir.J504500, Pavir.J505600, Pavir.J506300, Pavir.J506900, Pavir.J507000, Pavir.J507200, Pavir.J507300, Pavir.J507700, Pavir.J507900, Pavir.J508700, Pavir.J508800, Pavir.J510400, Pavir.J510600, Pavir.J511000, Pavir.J513400, Pavir.J513500, Pavir.J514000, Pavir.J514400, Pavir.J514500, Pavir.J515700, Pavir.J516200, Pavir.J517600, Pavir.J517800,
Pavir.J518100, Pavir.J518900, Pavir.J519100, Pavir.J519900, Pavir.J520100, Pavir.J520400, Pavir.J520900, Pavir.J521000, Pavir.J521100, Pavir.J521800, Pavir.J522500, Pavir.J522900, Pavir.J523000, Pavir.J524300, Pavir.J525100, Pavir.J525400, Pavir.J526500, Pavir.J526800, Pavir.J527000, Pavir.J527200, Pavir.J527400, Pavir.J527700, Pavir.J527800, Pavir.J528800, Pavir.J530000,
Pavir.J530200, Pavir.J530900, Pavir.J531100, Pavir.J532000, Pavir.J532900, Pavir.J533000, Pavir.J533100, Pavir.J533400, Pavir.J533600, Pavir.J533700, Pavir.J534200, Pavir.J535200, Pavir.J535500, Pavir.J536400, Pavir.J536500, Pavir.J537000, Pavir.J538200, Pavir.J538700, Pavir.J538900, Pavir.J539100, Pavir.J539500, Pavir.J541600, Pavir.J542500, Pavir.J542700, Pavir.J543700,
Pavir.J544000, Pavir.J544300, Pavir.J545300, Pavir.J545400, Pavir.J546000, Pavir.J546300, Pavir.J548000, Pavir.J548300, Pavir.J548900, Pavir.J549000, Pavir.J549100, Pavir.J549800, Pavir.J550200, Pavir.J550300, Pavir.J550800, Pavir.J551600, Pavir.J551800, Pavir.J552100, Pavir.J552700, Pavir.J553400, Pavir.J553800, Pavir.J553900, Pavir.J554100, Pavir.J554200, Pavir.J554800,
Pavir.J555000, Pavir.J555300, Pavir.J555600, Pavir.J556500, Pavir.J556700, Pavir.J558200, Pavir.J558900, Pavir.J559100, Pavir.J559600, Pavir.J559700, Pavir.J560100, Pavir.J560600, Pavir.J560900, Pavir.J561500, Pavir.J562000, Pavir.J562400, Pavir.J562800, Pavir.J563500, Pavir.J563600, Pavir.J564100, Pavir.J564500, Pavir.J565300, Pavir.J565500, Pavir.J565600, Pavir.J566500,
Pavir.J567000, Pavir.J567300, Pavir.J567500, Pavir.J567600, Pavir.J568100, Pavir.J568700, Pavir.J568800, Pavir.J569500, Pavir.J569600, Pavir.J570500, Pavir.J571100, Pavir.J572400, Pavir.J572500, Pavir.J573100, Pavir.J573200, Pavir.J574000, Pavir.J574600, Pavir.J574700, Pavir.J574900, Pavir.J575200, Pavir.J575500, Pavir.J577100, Pavir.J577500, Pavir.J578000, Pavir.J578300,
Pavir.J579100, Pavir.J579500, Pavir.J579600, Pavir.J581000, Pavir.J581200, Pavir.J581600, Pavir.J581900, Pavir.J582800, Pavir.J583100, Pavir.J583200, Pavir.J583600, Pavir.J585000, Pavir.J585800, Pavir.J586000, Pavir.J586200, Pavir.J586300, Pavir.J589100, Pavir.J590200, Pavir.J590900, Pavir.J591200, Pavir.J591600, Pavir.J593100, Pavir.J593800, Pavir.J595000, Pavir.J595600,
Pavir.J595800, Pavir.J595900, Pavir.J596200, Pavir.J596400, Pavir.J597000, Pavir.J597600, Pavir.J597900, Pavir.J599200, Pavir.J599400, Pavir.J599800, Pavir.J602300, Pavir.J602400, Pavir.J603400, Pavir.J603600, Pavir.J604100, Pavir.J605000, Pavir.J607200, Pavir.J607300, Pavir.J608300, Pavir.J608800, Pavir.J609800, Pavir.J609900, Pavir.J610500, Pavir.J610900, Pavir.J611200,
Pavir.J611300, Pavir.J611600, Pavir.J612200, Pavir.J613600, Pavir.J613900, Pavir.J616100, Pavir.J616600, Pavir.J616700, Pavir.J617700, Pavir.J618300, Pavir.J619700, Pavir.J619800, Pavir.J619900, Pavir.J620800, Pavir.J621500, Pavir.J622800, Pavir.J622900, Pavir.J623100, Pavir.J623500, Pavir.J624500, Pavir.J625000, Pavir.J625700, Pavir.J626600, Pavir.J626700, Pavir.J627100,
Pavir.J627200, Pavir.J628200, Pavir.J628400, Pavir.J628500, Pavir.J628600, Pavir.J628700, Pavir.J629400, Pavir.J630000, Pavir.J632200, Pavir.J633600, Pavir.J634700, Pavir.J635100, Pavir.J635400, Pavir.J636000, Pavir.J636100, Pavir.J636900, Pavir.J637000, Pavir.J637200, Pavir.J638300, Pavir.J638400, Pavir.J638600, Pavir.J638900, Pavir.J639000, Pavir.J639200, Pavir.J639300,
Pavir.J639400, Pavir.J639500, Pavir.J640300, Pavir.J640800, Pavir.J641500, Pavir.J641800, Pavir.J642100, Pavir.J643700, Pavir.J645100, Pavir.J645200, Pavir.J645900, Pavir.J646100, Pavir.J646200, Pavir.J646700, Pavir.J647200, Pavir.J648100, Pavir.J648500, Pavir.J649000, Pavir.J650300, Pavir.J651000, Pavir.J651200, Pavir.J651300, Pavir.J651600, Pavir.J652100, Pavir.J654300,
Pavir.J654400, Pavir.J654600, Pavir.J654700, Pavir.J655000, Pavir.J655900, Pavir.J656100, Pavir.J657600, Pavir.J658300, Pavir.J658500, Pavir.J660500, Pavir.J660600, Pavir.J660700, Pavir.J660800, Pavir.J661300, Pavir.J661500, Pavir.J663800, Pavir.J664100, Pavir.J665400, Pavir.J665600, Pavir.J666300, Pavir.J666500, Pavir.J666900, Pavir.J667500, Pavir.J668500, Pavir.J668800,
Pavir.J668900, Pavir.J669200, Pavir.J669300, Pavir.J670300, Pavir.J672700, Pavir.J672800, Pavir.J672900, Pavir.J673100, Pavir.J673800, Pavir.J674100, Pavir.J675400, Pavir.J675700, Pavir.J676000, Pavir.J676200, Pavir.J676500, Pavir.J676700, Pavir.J677000, Pavir.J677600, Pavir.J678700, Pavir.J678800, Pavir.J679200, Pavir.J679400, Pavir.J680600, Pavir.J682600, Pavir.J682800,
Pavir.J684100, Pavir.J684200, Pavir.J684400, Pavir.J685000, Pavir.J685400, Pavir.J687500, Pavir.J688300, Pavir.J688400, Pavir.J688700, Pavir.J688800, Pavir.J689800, Pavir.J690000, Pavir.J690900, Pavir.J691700, Pavir.J691800, Pavir.J692800, Pavir.J693200, Pavir.J695900, Pavir.J697500, Pavir.J697600, Pavir.J697800, Pavir.J697900, Pavir.J698100, Pavir.J698800, Pavir.J699200,
Pavir.J700600, Pavir.J701500, Pavir.J701900, Pavir.J702300, Pavir.J703000, Pavir.J703700, Pavir.J703900, Pavir.J705900, Pavir.J706700, Pavir.J706800, Pavir.J707300, Pavir.J707400, Pavir.J707500, Pavir.J707700, Pavir.J707900, Pavir.J708400, Pavir.J709000, Pavir.J709100, Pavir.J710200, Pavir.J710300, Pavir.J710400, Pavir.J710900, Pavir.J712300, Pavir.J712400, Pavir.J713100,
Pavir.J714900, Pavir.J715800, Pavir.J716200, Pavir.J717200, Pavir.J717700, Pavir.J718500, Pavir.J719000, Pavir.J719300, Pavir.J719900, Pavir.J720000, Pavir.J720300, Pavir.J720400, Pavir.J720600, Pavir.J721800, Pavir.J724100, Pavir.J724200, Pavir.J724300, Pavir.J725500, Pavir.J725600, Pavir.J725900, Pavir.J726400, Pavir.J726500, Pavir.J726900, Pavir.J728900, Pavir.J729500,
Pavir.J729700, Pavir.J729900, Pavir.J730300, Pavir.J730700, Pavir.J730900, Pavir.J732500, Pavir.J732600, Pavir.J732800, Pavir.J733000, Pavir.J733800, Pavir.J735000, Pavir.J735700, Pavir.J736300, Pavir.J736500, Pavir.J736800, Pavir.J737200, Pavir.J737400, Pavir.J737800, Pavir.J738000, Pavir.J738300, Pavir.J739100, Pavir.J739600, Pavir.J740200, Pavir.J740500, Pavir.J741200,
Pavir.J741300, Pavir.J742300, Pavir.J742400, Pavir.J742600, Pavir.J743600, Pavir.J744100, Pavir.J744300, Pavir.J744500, Pavir.J744900, Pavir.J745100, Pavir.J745300, Pavir.J745700, Pavir.J746000, Pavir.J746300, Pavir.J746800, Pavir.J747700, Pavir.J749200, Pavir.J750500, Pavir.J750800, Pavir.J751300, Pavir.J752800, Pavir.J753200, Pavir.J754300, Pavir.J755200, Pavir.J755700,
Pavir.J755800, Pavir.J756200, Pavir.J756300, Pavir.J756600, Pavir.J756900, Pavir.J757000, Pavir.J757700, Pavir.J757800, Pavir.J758800, Pavir.J758900, Pavir.J759100, Pavir.J759300, Pavir.J759400, Pavir.J759600, Pavir.J759900, Pavir.J760100, Pavir.J760600, Pavir.J761000, Pavir.J761200, Pavir.J763100, Pavir.J764200, Pavir.J764500, Pavir.J766100, Pavir.J766300, Pavir.J766700,
Pavir.J766800, Pavir.J769900, Pavir.J771800, Pavir.J772000, Pavir.J772800, Pavir.J772900, Pavir.J773000, Pavir.J773500, Pavir.J774300, Pavir.J774400, Pavir.J774600, Pavir.J775000, Pavir.J775300, Pavir.J775800, Pavir.J775900, Pavir.J776400, Pavir.J777100, Pavir.J778400, Pavir.J778500, Pavir.J778800, Pavir.J779000, Pavir.J779100, Pavir.J779300, Pavir.J779400, Pavir.J780500,
Pavir.J782300, Pavir.J782400, Pavir.J783000, Pavir.J783500, Pavir.J785200, Pavir.J785300, Pavir.J786000, Pavir.J786300, Pavir.J786500, Pavir.J787700, Pavir.J789400, Pavir.J789900, Pavir.J790500, Pavir.J791000
